Glycolysis in Alistipes communis

Class: Carbohydrate degradation. Proteins placed by automatic annotation (unreviewed entries).

Sub-pathway: D-glyceraldehyde 3-phosphate and glycerone phosphate from D-glucose
Step 2 of 4: glucose-6-phosphate isomerase (EC 5.3.1.9). Genes: pgi (A5CBH24_08280, A0A4Y1WS17)
  alpha-D-glucose 6-phosphate = beta-D-fructose 6-phosphate [RHEA:11816]
Step 3 of 4: diphosphate--fructose-6-phosphate 1-phosphotransferase (EC 2.7.1.90). Genes: pfp (A5CBH24_25880, A0A4Y1XN66)
  beta-D-fructose 6-phosphate + diphosphate = beta-D-fructose 1,6-bisphosphate + phosphate + H(+) [RHEA:13613]
Step 3 of 4: 6-phosphofructokinase (EC 2.7.1.11). Genes: pfkA2 (A5CBH24_15880, A0A3D3YJQ8)
  beta-D-fructose 6-phosphate + ATP = beta-D-fructose 1,6-bisphosphate + ADP + H(+) [RHEA:16109]

Sub-pathway: D-glyceraldehyde 3-phosphate from glycerone phosphate
Step 1 of 1: triose-phosphate isomerase (EC 5.3.1.1). Genes: tpiA (A5CBH24_14110, A0A4Y1WVE4)
  D-glyceraldehyde 3-phosphate = dihydroxyacetone phosphate [RHEA:18585]

Sub-pathway: pyruvate from D-glyceraldehyde 3-phosphate
Step 2 of 5: phosphoglycerate kinase (EC 2.7.2.3). Genes: pgk (A5CBH24_11120, A0A3D3YPH5)
  (2R)-3-phosphoglycerate + ATP = (2R)-3-phospho-glyceroyl phosphate + ADP [RHEA:14801]
Step 3 of 5: phosphoglycerate mutase (2,3-diphosphoglycerate-dependent) (EC 5.4.2.11); phosphoglycerate mutase (2,3-diphosphoglycerate-independent) (EC 5.4.2.12). Genes: gpmA1 (A5CBH24_01690, A0A3D3YIZ1), gpmI (A5CBH24_22010, A0A4Y1WXQ1)
  (2R)-2-phosphoglycerate = (2R)-3-phosphoglycerate [RHEA:15901]
Step 4 of 5: phosphopyruvate hydratase (EC 4.2.1.11). Genes: eno (A5CBH24_13950, A0A4Y1WTD3)
  (2R)-2-phosphoglycerate = phosphoenolpyruvate + H2O [RHEA:10164]
Step 5 of 5: pyruvate kinase (EC 2.7.1.40). Genes: A5CBH24_02240 (A0A4Y1WP61)
  pyruvate + ATP = phosphoenolpyruvate + ADP + H(+) [RHEA:18157]
